ADP-L-glycero-beta-D-manno-heptose biosynthesis in Chitinophaga ginsengisoli

Class: Nucleotide-sugar biosynthesis. Proteins placed by automatic annotation (unreviewed entries).

Sub-pathway: ADP-L-glycero-beta-D-manno-heptose from D-glycero-beta-D-manno-heptose 7-phosphate
Step 3 of 4: D-glycero-beta-D-manno-heptose 1-phosphate adenylyltransferase (EC 2.7.7.70); D-glycero-beta-D-manno-heptose-7-phosphate kinase (EC 2.7.1.167). Genes: hldE (CLV42_102390, A0A2P8GLG4)
  D-glycero-beta-D-manno-heptose 1-phosphate + ATP + H(+) = ADP-D-glycero-beta-D-manno-heptose + diphosphate [RHEA:27465]
  D-glycero-beta-D-manno-heptose 7-phosphate + ATP = D-glycero-beta-D-manno-heptose 1,7-bisphosphate + ADP + H(+) [RHEA:27473]
